Pathway: Phagosome - Malus domestica (apple)
KEGG pathway mdm04145
Organism: Malus domestica (apple) (Eukaryotes > Plants > Eudicots > Rose family)
Genes are placed on KEGG's reference pathway by orthology. The organism may not use every step.
Class: Cellular Processes > Transport and catabolism

[Interactions and regulation (reference wiring, genes placed by orthology)]
  103400359 [RAB7A] group (103400359 [RAB7A], 103401710 [RAB7A], 103405467 [RAB7A], 103411660 [RAB7A], 103411684 [RAB7A], 103454250 [RAB7A], 114824790 [RAB7A]) binds the complex of 103410967 [TUBA] group (103410967 [TUBA], 103412642 [TUBA], 103414895 [TUBA], 103416275 [TUBA], 103436316 [TUBA], 103442341 [TUBA], 103449312 [TUBA], 103453881 [TUBA], 114827606 [TUBA]) + 103415092 [TUBB] group (103415092 [TUBB], 103418801 [TUBB], 103424612 [TUBB], 103428326 [TUBB], 103430391 [TUBB], 103433554 [TUBB], 103439762 [TUBB], 103440256 [TUBB], 103440575 [TUBB], 103450518 [TUBB], 114819469 [TUBB], 114824993 [TUBB], 114825635 [TUBB]).
  103410967 [TUBA] group binds 103415092 [TUBB] group.

[Genes]
  103400892: LOW QUALITY PROTEIN: 1-phosphatidylinositol-3-phosphate 5-kinase FAB1A-like [K00921; EC 2.7.1.150]
  103405978: cathepsin B-like protease 2 [K01363; EC 3.4.22.1]
  103444512: dynamin-2A-like [K01528; EC 3.6.5.5]
  103455061: dynamin-2A-like [K01528; EC 3.6.5.5]
  103428706: V-type proton ATPase subunit B2 [K02147]
  103444907: V-type proton ATPase subunit B2 [K02147]
  103404142: V-type proton ATPase subunit C-like [K02148]
  103433286: V-type proton ATPase subunit G 1-like [K02152]
  103428061: V-type proton ATPase subunit E1 [K02153]
  103430080: V-type proton ATPase subunit E1 [K02153]
  103412077: LOW QUALITY PROTEIN: V-type proton ATPase subunit a3 [K02154]
  103421945: V-type proton ATPase subunit a1 [K02154]
  114819519: V-type proton ATPase subunit a1-like [K02154]
  114822918: V-type proton ATPase subunit a3-like [K02154]
  103431630: V-type proton ATPase subunit C4-like [K02155]
  103436127: V-type proton ATPase 16 kDa proteolipid subunit [K02155]
  103441575: V-type proton ATPase 16 kDa proteolipid subunit [K02155]
  114824771: V-type proton ATPase 16 kDa proteolipid subunit [K02155]
  103401061: rac-like GTP-binding protein ARAC1 [K04392]
  103410421: rac-like GTP-binding protein ARAC5 [K04392]
  103421031: rac-like GTP-binding protein 5 [K04392]
  103426885: rac-like GTP-binding protein RAC2 isoform X1 [K04392]
  103449213: rac-like GTP-binding protein ARAC7 [K04392]
  103450367: rac-like GTP-binding protein ARAC5 [K04392]
  103455244: rac-like GTP-binding protein ARAC8 [K04392]
  114819183: rac-like GTP-binding protein ARAC7 [K04392]
  114821314: rac-like GTP-binding protein RAC2 isoform X1 [K04392]
  114825398: rac-like GTP-binding protein 3 [K04392]
  114827581: rac-like GTP-binding protein ARAC3 [K04392]
  103403987: protein transport protein Sec61 subunit gamma [K07342]
  103425783: protein transport protein Sec61 subunit gamma-1 [K07342]
  103428838: uncharacterized protein LOC103428838 [K07342]
  103436861: protein transport protein Sec61 subunit gamma [K07342]
  114820453: uncharacterized protein LOC114820453 [K07342]
  114827458: protein transport protein Sec61 subunit gamma-like [K07342]
  139193616: protein transport protein Sec61 subunit gamma-like [K07342]
  103410967: tubulin alpha chain [K07374]
  103412642: tubulin alpha-3 chain [K07374]
  103414895: tubulin alpha-3 chain [K07374]
  103416275: tubulin alpha chain isoform X1 [K07374]
  103436316: tubulin alpha chain [K07374]
  103442341: tubulin alpha-2 chain [K07374]
  103449312: tubulin alpha-3 chain-like [K07374]
  103453881: tubulin alpha-3 chain [K07374]
  114827606: tubulin alpha chain-like [K07374]
  103415092: tubulin beta chain [K07375]
  103418801: tubulin beta chain-like [K07375]
  103424612: tubulin beta chain-like [K07375]
  103428326: tubulin beta chain-like [K07375]
  103430391: tubulin beta chain [K07375]
  103433554: tubulin beta chain [K07375]
  103439762: tubulin beta-1 chain-like [K07375]
  103440256: tubulin beta chain [K07375]
  103440575: tubulin beta-1 chain [K07375]
  103450518: tubulin beta chain-like [K07375]
  114819469: tubulin beta chain-like [K07375]
  114824993: tubulin beta chain [K07375]
  114825635: tubulin beta chain-like [K07375]
  103431494: ras-related protein RHN1-like isoform X1 [K07887]
  103435229: ras-related protein RABF2b [K07887]
  103449068: ras-related protein RHN1-like isoform X1 [K07888]
  103405478: ras-related protein Rab5A-like isoform X1 [K07889]
  103426352: ras-related protein RABF1 isoform X1 [K07889]
  103426388: ras-related protein RHN1-like isoform X1 [K07889]
  103428534: ras-related protein RABF1 isoform X1 [K07889]
  103400359: ras-related protein Rab7 [K07897; EC 3.6.5.2]
  103401710: ras-related protein Rab7-like [K07897; EC 3.6.5.2]
  103405467: ras-related protein Rab7 [K07897; EC 3.6.5.2]
  103411660: ras-related protein Rab7 [K07897; EC 3.6.5.2]
  103411684: ras-related protein Rab7-like [K07897; EC 3.6.5.2]
  103454250: ras-related protein Rab7 [K07897; EC 3.6.5.2]
  114824790: ras-related protein Rab7 [K07897; EC 3.6.5.2]
  103423904: LOW QUALITY PROTEIN: calnexin homolog [K08054]
  103433136: calnexin homolog [K08054]
  103438666: calnexin homolog [K08054]
  103454869: calnexin homolog [K08054]
  114820734: calnexin homolog 1-like [K08054]
  103432753: calreticulin-3 [K08057]
  103433875: calreticulin [K08057]
  103434283: calreticulin-3-like isoform X1 [K08057]
  103450863: calreticulin-like [K08057]
  103451159: calreticulin-3-like [K08057]
  103408931: serine\/threonine-protein kinase VPS15 isoform X1 [K08333; EC 2.7.11.1]
  103426924: serine\/threonine-protein kinase VPS15-like [K08333; EC 2.7.11.1]
  103417629: beclin-1-like protein [K08334]
  103439331: beclin-1-like protein [K08334]
  103453607: ubiquitin-like protein ATG12 [K08336]
  114822452: ubiquitin-like protein ATG12 [K08336]
  103434872: ubiquitin-like modifier-activating enzyme atg7 [K08337]
  103446327: ubiquitin-like modifier-activating enzyme atg7 [K08337]
  103402425: autophagy protein 5 isoform X1 [K08339]
  103421424: autophagy protein 5-like isoform X1 [K08339]
  103408768: autophagy-related protein 8C-like [K08341]
  103410678: autophagy-related protein 8f isoform X1 [K08341]
  103413192: autophagy-related protein 8C [K08341]
  103417075: autophagy-related protein 8f-like [K08341]
  103421930: autophagy-related protein 8i-like [K08341]
  103423593: uncharacterized protein LOC103423593 [K08341]
  103424189: autophagy-related protein 8B-like isoform X1 [K08341]
  103427829: autophagy-related protein 8f [K08341]
  103428572: autophagy-related protein 8C [K08341]
  103430275: autophagy-related protein 8-like [K08341]
  103446456: uncharacterized protein LOC103446456 [K08341]
  103452631: autophagy-related protein 8i-like isoform X1 [K08341]
  103452743: autophagy-related protein 8i [K08341]
  103453447: autophagy-related protein 8f [K08341]
  108174305: uncharacterized protein LOC108174305 [K08341]
  114819217: autophagy-related protein 8B-like isoform X1 [K08341]
  114819301: autophagy-related protein 8C-like [K08341]
  114819963: uncharacterized protein LOC114819963 isoform X1 [K08341]
  114827327: autophagy-related protein 8C-like [K08341]
  103409907: cysteine protease ATG4-like isoform X1 [K08342; EC 3.4.22.-]
  103438347: cysteine protease ATG4 isoform X1 [K08342; EC 3.4.22.-]
  103437339: autophagy-related protein 3-like [K08343]
  103438973: LOW QUALITY PROTEIN: autophagy-related protein 3-like [K08343]
  103439118: syntaxin-81 [K08492]
  103415513: vesicle-associated membrane protein 711 [K08515]
  103435262: vesicle-associated membrane protein 722-like [K08515]
  103441481: vesicle-associated membrane protein 711 [K08515]
  103443505: putative vesicle-associated membrane protein 726 [K08515]
  103453374: vesicle-associated membrane protein 714 [K08515]
  103454464: vesicle-associated membrane protein 724 [K08515]
  103418826: protein transport protein Sec61 subunit beta-like [K09481]
  103422852: protein transport protein Sec61 subunit beta-like [K09481]
  103439030: protein transport protein Sec61 subunit beta-like [K09481]
  103450083: protein transport protein Sec61 subunit beta-like [K09481]
  103400446: uncharacterized protein isoform X1 [K10418]
  103405459: dynein light chain 1, cytoplasmic-like [K10418]
  103416777: uncharacterized protein [K10418]
  103426601: uncharacterized protein isoform X1 [K10418]
  103427833: dynein light chain 1, cytoplasmic-like [K10418]
  103430551: uncharacterized protein [K10418]
  103430622: dynein light chain 1, cytoplasmic-like [K10418]
  103431479: dynein light chain LC6, flagellar outer arm-like isoform X3 [K10418]
  103446479: dynein light chain 1, cytoplasmic [K10418]
  103448669: uncharacterized protein [K10418]
  103452887: uncharacterized protein [K10418]
  114822045: dynein light chain 1, cytoplasmic-like [K10418]
  114824395: probable dynein light chain [K10418]
  139187452: uncharacterized protein isoform X2 [K10418]
  103446298: protein transport protein Sec61 subunit alpha-like [K10956]
  103448780: protein transport protein Sec61 subunit alpha [K10956]
  114820485: preprotein translocase subunit SCY1, chloroplastic [K10956]
  103437641: autophagy-related protein 16 [K17890]
  103455055: autophagy-related protein 16-like [K17890]
  103401927: vacuolar protein sorting-associated protein 9A-like [K20131]
  103412539: vacuolar protein sorting-associated protein 9A-like isoform X2 [K20131]
  103454052: vacuolar protein sorting-associated protein 9A-like [K20131]
  103405160: vacuolar protein sorting-associated protein 16 [K20180]
  103428441: vacuolar protein sorting-associated protein 33A [K20182]
  103427237: LOW QUALITY PROTEIN: vacuolar protein sorting-associated protein 41 homolog [K20184]
  103444916: vacuolar protein sorting 38-like isoform X1 [K21249]
  114824318: voltage-gated hydrogen channel 1 [K22644]
